Lipopolysaccharide biosynthesis in Clostridium bolteae ATCC BAA 613
Subsystem of AGORA2 Clostridium bolteae ATCC BAA 613, a genome-scale metabolic model of Clostridium bolteae ATCC BAA 613, version 2.01. It holds 4 reactions and 8 genes.

1. Glucosyltransferase IV, reversible (GLCTR4r), EC 2.4.1.-
   phosphate + Sucrose ⇌ D-Fructose + D-Glucose 1-phosphate  (cytosol)
   Genes: 411902.9.peg.3162

2. D-glycero-D-manno-heptose 1,7-bisphosphate phosphatase (GMHEPPA), EC 3.1.3.82, 3.1.3.83
   D-Glycero-D-manno-heptose 1,7-bisphosphate + H2O → D-Glycero-D-manno-heptose 1-phosphate + phosphate  (cytosol)
   Genes: 411902.9.peg.2264

3. sedoheptulose 7-phosphate isomerase (reversible) (S7PIr), EC 5.3.1.-
   Sedoheptulose 7-phosphate ⇌ D-Glycero-D-manno-heptose 7-phosphate  (cytosol)
   Genes: 411902.9.peg.2263 or 411902.9.peg.5481

4. dTDP-4-dehydrorhamnose reductase, reversible (TDPDRRr), EC 1.1.1.133
   dTDP-4-dehydro-6-deoxy-L-mannose(2-) + H+ + NADPH ⇌ dTDP-L-rhamnose + NADP+  (cytosol)
   Genes: 411902.9.peg.1275 or 411902.9.peg.1836 or 411902.9.peg.4208 or 411902.9.peg.5785

Genes: 411902.9.peg.3162, 411902.9.peg.2264, 411902.9.peg.2263, 411902.9.peg.5481, 411902.9.peg.1275, 411902.9.peg.1836, 411902.9.peg.4208, 411902.9.peg.5785